Pathway: Acarbose and validamycin biosynthesis - Candidatus Thiothrix anitrata
KEGG pathway tani00525
Organism: Candidatus Thiothrix anitrata (Prokaryotes > Bacteria > other Gammaproteobacteria > Thiothrix)
Derived from the reference map by orthology, which does not show that the pathway is active here.
Class: Metabolism > Biosynthesis of other secondary metabolites

## Reactions
* D-Glucose 1-phosphate => dTDP-glucose. dTTP + D-Glucose 1-phosphate <=> Diphosphate + dTDP-glucose (R02328, EC 2.7.7.24). Catalysed by glucose-1-phosphate thymidylyltransferase: rfbA (J8380_01525).
* dTDP-glucose => dTDP-4-oxo-6-deoxy-D-glucose. dTDP-glucose <=> dTDP-4-oxo-6-deoxy-D-glucose + H2O (R06513, EC 4.2.1.46). Catalysed by dTDP-glucose 4,6-dehydratase: rfbB (J8380_01540).
